Carbohydrate-active enzymes of one genome, by CAZy family (locus or protein name [GenBank protein]).
Glycoside Hydrolases (GH) in 27 proteins; GlycosylTransferases (GT) in 14 proteins; Polysaccharide Lyases (PL) in 2 proteins; Carbohydrate Esterases (CE) in 2 proteins; Carbohydrate-Binding Modules (CBM) in 5 proteins

GH1 (4): DZN22_04140 [QBB27453.1]; DZN22_02795 [QBB27201.1]; DZN22_08545 (LacG) [QBB28268.1]; DZN22_07445 [QBB28068.1]
GH2 (1): DZN22_02835 [QBB27209.1]
GH13 (2): DZN22_08770 [QBB28310.1]; DZN22_09265 (TreC) [QBB28400.1]
GH13+CBM20 (1): DZN22_04235 [QBB27472.1]
GH18 (1): DZN22_01870 [QBB27044.1]
GH23 (1): DZN22_05245 [QBB27663.1]
GH25 (2): DZN22_04620 [QBB27543.1]; DZN22_07345 [QBB28048.1]
GH32 (1): DZN22_01860 [QBB27042.1]
GH38 (1): DZN22_02775 [QBB27197.1]
GH73 (5): DZN22_06520 [QBB27898.1]; DZN22_03935 [QBB27414.1]; DZN22_02050 [QBB27079.1]; DZN22_05710 [QBB27748.1]; DZN22_06515 [QBB27897.1]
GH77 (1): DZN22_04280 (MalQ) [QBB27481.1]
GH84 (1): DZN22_02790 [QBB27200.1]
GH88 (1): DZN22_07240 [QBB28029.1]
GH125 (1): DZN22_02780 [QBB27198.1]
GH170 (1): DZN22_04145 [QBB27454.1]
GHnc (1): DZN22_09790 [QBB28498.1]
GT2 (4): DZN22_06790 [QBB27950.1]; DZN22_06805 [QBB27953.1]; DZN22_07675 [QBB28112.1]; DZN22_06820 [QBB27955.1]
GT4 (3): DZN22_07650 [QBB28107.1]; DZN22_07645 [QBB28106.1]; DZN22_06825 [QBB27956.1]
GT28 (1): DZN22_03270 [QBB27288.1]
GT35 (1): DZN22_04285 (GlgP) [QBB27482.1]
GT51 (3): DZN22_02520 [QBB27162.1]; DZN22_00640 [QBB26829.1]; DZN22_09120 [QBB28374.1]
GT81 (1): DZN22_07540 [QBB28085.1]
GT119 (1): DZN22_07315 [QBB28043.1]
PL8 (1): DZN22_06060 [QBB27814.1]
PL12 (1): DZN22_07260 [QBB28033.1]
CE4 (1): DZN22_03650 [QBB27359.1]
CE9 (1): DZN22_02350 (NagA) [QBB27133.1]
CBM34+GH13 (1): DZN22_04230 [QBB27471.1]
CBM41+CBM41+CBM48+GH13 (1): DZN22_08760 [QBB28308.1]
CBM50 (1): DZN22_07850 [QBB28143.1]

The entry described above is Streptococcus pyogenes MGAS10786.